# Tryptophan metabolism - Caulobacter vibrioides NA1000
KEGG pathway ccs00380
Organism: Caulobacter vibrioides NA1000 (Prokaryotes > Bacteria > Alphaproteobacteria > Caulobacter)
Projected from a reference pathway through KEGG orthologs, so not all of it need apply to this organism.
Class: Metabolism > Amino acid metabolism

Reactions
L-Tryptophan => L-Formylkynurenine. L-Tryptophan + Oxygen <=> L-Formylkynurenine (R00678, EC 1.13.11.11). Catalysed by tryptophan 2,3-dioxygenase: CCNA_02980.
3-Hydroxyanthranilate => Cinnavalininate. 2 3-Hydroxyanthranilate + 4 Oxygen <=> Cinnavalininate + 2 Superoxide + 2 Hydrogen peroxide + 2 H+ (R02670, EC 1.11.1.21). Catalysed by catalase-peroxidase: katG (CCNA_03138).
Indole-3-acetaldehyde => Indole-3-acetate. Indole-3-acetaldehyde + NAD+ + H2O <=> Indole-3-acetate + NADH + H+ (R02678, EC 1.2.1.3). Catalysed by aldehyde dehydrogenase (NAD+): CCNA_00424.
(Indol-3-yl)acetamide => Indole-3-acetate. (Indol-3-yl)acetamide + H2O <=> Indole-3-acetate + Ammonia (R03096, EC 3.5.1.4). Catalysed by amidase: CCNA_01384, CCNA_02558.
3-Hydroxykynurenamine => 4,8-Dihydroxyquinoline. 3-Hydroxykynurenamine + Oxygen <=> 4,8-Dihydroxyquinoline + Ammonia + Hydrogen peroxide (R04907, EC 1.4.3.4). Catalysed by monoamine oxidase: CCNA_01145, CCNA_02883.
2-Oxoadipate => Glutaryl-CoA. 2-Oxoadipate + CoA + NAD+ <=> Glutaryl-CoA + CO2 + NADH + H+ (R01933, EC 1.2.1.-). Catalysed by dihydrolipoyl dehydrogenase: CCNA_00346, CCNA_01805; 2-oxoglutarate dehydrogenase E2 component (dihydrolipoamide succinyltransferase): odhB (CCNA_00343).
Crotonoyl-CoA => (S)-3-Hydroxybutanoyl-CoA. (S)-3-Hydroxybutanoyl-CoA <=> Crotonoyl-CoA + H2O (R03026, EC 4.2.1.17). Catalysed by 3-hydroxyacyl-CoA dehydrogenase / enoyl-CoA hydratase / 3-hydroxybutyryl-CoA epimerase: CCNA_00074.
(S)-3-Hydroxybutanoyl-CoA => Acetoacetyl-CoA. (S)-3-Hydroxybutanoyl-CoA + NAD+ <=> Acetoacetyl-CoA + NADH + H+ (R01975, EC 1.1.1.35). Catalysed by 3-hydroxyacyl-CoA dehydrogenase / enoyl-CoA hydratase / 3-hydroxybutyryl-CoA epimerase: CCNA_00074.
Acetoacetyl-CoA => Acetyl-CoA. 2 Acetyl-CoA <=> CoA + Acetoacetyl-CoA (R00238, EC 2.3.1.9). Catalysed by acetyl-CoA C-acetyltransferase: CCNA_00075, CCNA_00266, CCNA_00544, CCNA_00938, CCNA_01499, CCNA_02045, CCNA_03209.
5-Hydroxykynurenamine => 4,6-Dihydroxyquinoline. 5-Hydroxykynurenamine + H2O + Oxygen <=> 4,6-Dihydroxyquinoline + Ammonia + Hydrogen peroxide + H2O (R04908, EC 1.4.3.4). Catalysed by monoamine oxidase: CCNA_01145, CCNA_02883.
Serotonin => 5-Hydroxyindoleacetaldehyde. Serotonin + H2O + Oxygen <=> 5-Hydroxyindoleacetaldehyde + Ammonia + Hydrogen peroxide (R02908, EC 1.4.3.4). Catalysed by monoamine oxidase: CCNA_01145, CCNA_02883.
5-Hydroxyindoleacetaldehyde => 5-Hydroxyindoleacetate. 5-Hydroxyindoleacetaldehyde + NAD+ + H2O <=> 5-Hydroxyindoleacetate + H+ + NADH (R04903, EC 1.2.1.3). Catalysed by aldehyde dehydrogenase (NAD+): CCNA_00424.
Tryptamine => Indole-3-acetaldehyde. Tryptamine + H2O + Oxygen <=> Indole-3-acetaldehyde + Ammonia + Hydrogen peroxide (R02173, EC 1.4.3.4). Catalysed by monoamine oxidase: CCNA_01145, CCNA_02883.
